Nucleotide excision repair - Chitinophaga pollutisoli
KEGG pathway cpol03420
Organism: Chitinophaga pollutisoli (Prokaryotes > Bacteria > Bacteroidota > Chitinophaga)
Derived from the reference map by orthology, which does not show that the pathway is active here.
Only part of this genome's gene assignments is listed here.
Class: Genetic Information Processing > Replication and repair

Nucleotide excision repair (NER) is a mechanism to recognize and repair bulky DNA damage caused by compounds, environmental carcinogens, and exposure to UV-light. In humans hereditary defects in the NER pathway are linked to at least three diseases: xeroderma pigmentosum (XP), Cockayne syndrome (CS), and trichothiodystrophy (TTD). The repair of damaged DNA involves at least 30 polypeptides within two different sub-pathways of NER known as transcription-coupled repair (TCR-NER) and global genome repair (GGR-NER). TCR refers to the expedited repair of lesions located in the actively transcribed strand of genes by RNA polymerase II (RNAP II). In GGR-NER the first step of damage recognition involves XPC-hHR23B complex together with XPE complex (in prokaryotes, uvrAB complex). The following steps of GGR-NER and TCR-NER are similar.

Genes
- ligA (WJU16_11415): DNA ligase (NAD+) [K01972; EC 6.5.1.2]
- polA (WJU16_13800): DNA polymerase I [K02335; EC 2.7.7.7]
- WJU16_11645: UvrD-helicase domain-containing protein [K03657; EC 5.6.2.4]
- uvrA (WJU16_01035): excinuclease ABC subunit A [K03701]
- uvrA (WJU16_10595): excinuclease ABC subunit A [K03701]
- uvrB (WJU16_12090): excinuclease ABC subunit B [K03702]
- uvrC (WJU16_14650): excinuclease ABC subunit C [K03703]
- mfd (WJU16_14975): transcription-repair coupling factor (superfamily II helicase) [K03723; EC 5.6.2.4]
